Organism: Rhodococcus jostii RHA1, genome GCF_000014565.1 (Actinomycetota); 7 of 16 orthologous groups of one pathway present.

- RpoA, DNA-directed RNA polymerase, alpha subunit/40 kD subunit (COG0202): RHA1_RS30115 (WP_005239684.1, 353 aa)
- RpoB, DNA-directed RNA polymerase, beta subunit/140 kD subunit (COG0085): RHA1_RS09550 (WP_011594854.1, 1168 aa)
- RpoC, DNA-directed RNA polymerase, beta' subunit/160 kD subunit (COG0086): RHA1_RS09545 (WP_009474658.1, 1318 aa)
- RpoD, DNA-directed RNA polymerase, sigma subunit (sigma70/sigma32) (COG0568): RHA1_RS33295 (WP_005261102.1, 323 aa), RHA1_RS33345 (WP_009480075.1, 457 aa), RHA1_RS44510 (WP_011594615.1, 520 aa)
- RpoE, DNA-directed RNA polymerase specialized sigma subunit, sigma24 family (COG1595): RHA1_RS01015 (WP_237726822.1, 347 aa), RHA1_RS02925 (WP_011593857.1, 180 aa), RHA1_RS04405 (WP_009473589.1, 292 aa), RHA1_RS06110 (WP_009473967.1, 168 aa), RHA1_RS11380 (WP_009474999.1, 163 aa), RHA1_RS11735 (WP_009475065.1, 195 aa), RHA1_RS12530 (WP_011595276.1, 192 aa), RHA1_RS17050 (WP_011596135.1, 311 aa), RHA1_RS17685 (WP_011596245.1, 193 aa), RHA1_RS18450 (WP_009476875.1, 209 aa), RHA1_RS18585 (WP_009476922.1, 233 aa), RHA1_RS23040 (WP_011597055.1, 67 aa), RHA1_RS23060 (WP_041811891.1, 295 aa), RHA1_RS24145 (WP_011597226.1, 306 aa), RHA1_RS25540 (WP_011597425.1, 160 aa), RHA1_RS26185 (WP_011597553.1, 327 aa), RHA1_RS29205 (WP_011598042.1, 210 aa), RHA1_RS30260 (WP_050787534.1, 225 aa), RHA1_RS30280 (WP_005239770.1, 192 aa), RHA1_RS31005 (WP_237726975.1, 241 aa), RHA1_RS34380 (WP_011598772.1, 209 aa), RHA1_RS44565 (WP_029539030.1, 81 aa), RHA1_RS52520 (WP_237727055.1, 68 aa)
- RpoZ, DNA-directed RNA polymerase, subunit K/omega (COG1758): RHA1_RS34920 (WP_009480427.1, 101 aa)
- FliA, DNA-directed RNA polymerase specialized sigma subunit (COG1191): RHA1_RS00520 (WP_011593425.1, 265 aa), RHA1_RS10335 (WP_005251853.1, 265 aa), RHA1_RS23070 (WP_016883984.1, 301 aa)
Not found in this genome: RpoE (COG3343), RpoEps (COG5503), RpoF (COG1460), RpoN (COG1508), RPB5 (COG2012), RPB7 (COG1095), RPB9 (COG1594), RPB11 (COG1761), RPC10 (COG1996)

Pathway or system: RNA polymerase.
